RNA processing > pre-mRNA splicing > U2-type-intron-specific major spliceosome > U2 small nuclear ribonucleoprotein particle (snRNP) > splicing factor 3A complex > component SF3A3
Setaria italica, MapMan bin assignment (PLAZA 5.0)

Identifier: 16.2.1.2.3.3
Parent bin: RNA processing > pre-mRNA splicing > U2-type-intron-specific major spliceosome > U2 small nuclear ribonucleoprotein particle (snRNP) > splicing factor 3A complex

Genes assigned to this bin (1):
- Seita.5G272600
